Organism: Sulfitobacter undariae. Proteins placed by automatic annotation (unreviewed entries).

Sub-pathway: 2-hydroxy-3-oxobutyl phosphate from D-ribulose 5-phosphate
Step 1 of 1: 3,4-dihydroxy-2-butanone-4-phosphate synthase (EC 4.1.99.12). Genes: ribB (GGR95_001210, A0A7W6E3F8)
  D-ribulose 5-phosphate = (2S)-2-hydroxy-3-oxobutyl phosphate + formate + H(+) [RHEA:18457]

Sub-pathway: 5-amino-6-(D-ribitylamino)uracil from GTP
Step 1 of 4: GTP cyclohydrolase II (EC 3.5.4.25). Genes: ribA (GGR95_001982, A0A7W6H0Q8)
  GTP + 4 H2O = 2,5-diamino-6-hydroxy-4-(5-phosphoribosylamino)-pyrimidine + formate + 2 phosphate + 3 H(+) [RHEA:23704]
Step 2 of 4: diaminohydroxyphosphoribosylaminopyrimidine deaminase (EC 3.5.4.26); 5-amino-6-(5-phosphoribosylamino)uracil reductase (EC 1.1.1.193). Genes: GGR95_000591 (A0A7W6GZF5)
  2,5-diamino-6-hydroxy-4-(5-phosphoribosylamino)-pyrimidine + H2O + H(+) = 5-amino-6-(5-phospho-D-ribosylamino)uracil + NH4(+) [RHEA:21868]
  5-amino-6-(5-phospho-D-ribitylamino)uracil + NADP(+) = 5-amino-6-(5-phospho-D-ribosylamino)uracil + NADPH + H(+) [RHEA:17845]

Sub-pathway: riboflavin from 2-hydroxy-3-oxobutyl phosphate and 5-amino-6-(D-ribitylamino)uracil
Step 1 of 2: 6,7-dimethyl-8-ribityllumazine synthase (EC 2.5.1.78). Genes: ribH (GGR95_001211, A0A7W6E2L2), ribH (GGR95_001665, A0A7W6H1R4)
  (2S)-2-hydroxy-3-oxobutyl phosphate + 5-amino-6-(D-ribitylamino)uracil = 6,7-dimethyl-8-(1-D-ribityl)lumazine + phosphate + 2 H2O + H(+) [RHEA:26152]

Pathway: riboflavin biosynthesis (cofactor biosynthesis) in Sulfitobacter undariae.
